Unassigned in Olegusella massiliensis DSM 101849
Subsystem of AGORA2 Olegusella massiliensis DSM 101849, a genome-scale metabolic model of Olegusella massiliensis DSM 101849, version 2.01. It holds 3 reactions and 2 genes.
Reactions are grouped by the subsystem they have in other AGORA2 strains.

1. ATP:(R)-Glycerate 3-Phosphotransferase Ec:2.7.1.31
   ATP + D-glycerate → 3-Phospho-D-glycerate + ADP + proton  (cytoplasm)
   Genes: BN4314_RS06085

2. Isocitrate:NADP+ Oxidoreductase (Decarboxylating) Ec:1.1.1.42
   Isocitrate + Nicotinamide adenine dinucleotide phosphate ⇌ oxalatosuccinate(3-) + proton + Nicotinamide adenine dinucleotide phosphate - reduced  (cytoplasm)
   Genes: BN4314_RS06925

3. Oxalosuccinate:NADP+ Oxidoreductase (Decarboxylating) Ec:1.1.1.42
   oxalatosuccinate(3-) + proton → 2-Oxoglutarate + Carbon dioxide  (cytoplasm)
   Genes: BN4314_RS06925

Genes: BN4314_RS06925, BN4314_RS06085